RNA processing > organelle machinery > pre-mRNA splicing > plastidial RNA splicing > group-II intron splicing
Triticum aestivum, MapMan bin assignment (PLAZA 5.0)

Identifier: 16.11.4.1.1
Parent bin: RNA processing > organelle machinery > pre-mRNA splicing > plastidial RNA splicing
Child terms with annotated genes: RNA processing > organelle machinery > pre-mRNA splicing > plastidial RNA splicing > group-II intron splicing > maturase (MatK) (1); RNA processing > organelle machinery > pre-mRNA splicing > plastidial RNA splicing > group-II intron splicing > cPTH splicing factor (5); RNA processing > organelle machinery > pre-mRNA splicing > plastidial RNA splicing > group-II intron splicing > splicing factor (WSL4) (3); RNA processing > organelle machinery > pre-mRNA splicing > plastidial RNA splicing > group-II intron splicing > splicing factor (PBF2) (3); RNA processing > organelle machinery > pre-mRNA splicing > plastidial RNA splicing > group-II intron splicing > ribonuclease (RNC1) (3); RNA processing > organelle machinery > pre-mRNA splicing > plastidial RNA splicing > group-II intron splicing > RNA helicase (ISE2) (3); RNA processing > organelle machinery > pre-mRNA splicing > plastidial RNA splicing > group-II intron splicing > basal splicing factor (WTF1) (3); RNA processing > organelle machinery > pre-mRNA splicing > plastidial RNA splicing > group-II intron splicing > basal splicing factor (RH3) (1); RNA processing > organelle machinery > pre-mRNA splicing > plastidial RNA splicing > group-II intron splicing > splicing factor (mTERF4) (3); RNA processing > organelle machinery > pre-mRNA splicing > plastidial RNA splicing > group-II intron splicing > splicing factor (THA8) (3); RNA processing > organelle machinery > pre-mRNA splicing > plastidial RNA splicing > group-II intron splicing > splicing factor (CRS1) (3); RNA processing > organelle machinery > pre-mRNA splicing > plastidial RNA splicing > group-II intron splicing > CRS2-CAF splicing factor complexes (9)

RNA processing > organelle machinery > pre-mRNA splicing > plastidial RNA splicing > group-II intron splicing > maturase (MatK) (1):
- LOC123123054 (maturase K)

RNA processing > organelle machinery > pre-mRNA splicing > plastidial RNA splicing > group-II intron splicing > cPTH splicing factor (5):
- LOC123066109 (peptidyl-tRNA hydrolase, mitochondrial)
- LOC123070502 (peptidyl-tRNA hydrolase, mitochondrial)
- LOC123078913 (peptidyl-tRNA hydrolase, mitochondrial)
- LOC123143638 (peptidyl-tRNA hydrolase, mitochondrial)
- LOC123175101 (peptidyl-tRNA hydrolase, mitochondrial)

RNA processing > organelle machinery > pre-mRNA splicing > plastidial RNA splicing > group-II intron splicing > splicing factor (WSL4) (3):
- LOC123188761 (pentatricopeptide repeat-containing protein At1g09900)
- LOC123107532 (pentatricopeptide repeat-containing protein At1g09900)
- LOC123180187 (pentatricopeptide repeat-containing protein At1g09900)

RNA processing > organelle machinery > pre-mRNA splicing > plastidial RNA splicing > group-II intron splicing > splicing factor (PBF2) (3):
- LOC123159689 (pentatricopeptide repeat-containing protein At3g42630-like)
- LOC123151454 (pentatricopeptide repeat-containing protein At3g42630)
- LOC123167502 (pentatricopeptide repeat-containing protein At3g42630-like)

RNA processing > organelle machinery > pre-mRNA splicing > plastidial RNA splicing > group-II intron splicing > ribonuclease (RNC1) (3):
LOC123062358, LOC123071133, LOC123079495

RNA processing > organelle machinery > pre-mRNA splicing > plastidial RNA splicing > group-II intron splicing > RNA helicase (ISE2) (3):
LOC123138288, LOC123128420, LOC123145542

RNA processing > organelle machinery > pre-mRNA splicing > plastidial RNA splicing > group-II intron splicing > basal splicing factor (WTF1) (3):
LOC123069067, LOC123147309, LOC101290653

RNA processing > organelle machinery > pre-mRNA splicing > plastidial RNA splicing > group-II intron splicing > basal splicing factor (RH3) (1):
- LOC123114081 (DEAD-box ATP-dependent RNA helicase 3, chloroplastic)

RNA processing > organelle machinery > pre-mRNA splicing > plastidial RNA splicing > group-II intron splicing > splicing factor (mTERF4) (3):
- LOC123132432 (transcription termination factor MTERF4, chloroplastic)
- LOC123181963 (transcription termination factor MTERF4, chloroplastic)
- TraesCS1A03G0650400

RNA processing > organelle machinery > pre-mRNA splicing > plastidial RNA splicing > group-II intron splicing > splicing factor (THA8) (3):
LOC123044592 LOC123052455 LOC123188339

RNA processing > organelle machinery > pre-mRNA splicing > plastidial RNA splicing > group-II intron splicing > splicing factor (CRS1) (3):
- LOC123161031 (chloroplastic group IIA intron splicing facilitator CRS1, chloroplastic)
- LOC123167205 (chloroplastic group IIA intron splicing facilitator CRS1, chloroplastic)
- LOC123149835 (chloroplastic group IIA intron splicing facilitator CRS1, chloroplastic)

RNA processing > organelle machinery > pre-mRNA splicing > plastidial RNA splicing > group-II intron splicing > CRS2-CAF splicing factor complexes (9):
LOC123061224, LOC123076935, LOC123078296, TraesCS3A03G0073200, LOC123069766, LOC123069741, LOC123068390, LOC123078215, LOC123061176
